DNA replication in Mucilaginibacter achroorhodeus

Class: Genetic information processing. Proteins placed by automatic annotation (unreviewed entries).

Member: ribonucleoside-diphosphate reductase (EC 1.17.4.1). Genes: FPZ42_01410 (A0A563U986)
  a 2'-deoxyribonucleoside 5'-diphosphate + [thioredoxin]-disulfide + H2O = a ribonucleoside 5'-diphosphate + [thioredoxin]-dithiol [RHEA:23252]
Other members. Genes: FPZ42_01415 (A0A563U935)
